EMBL GEMs Bacillus beveridgei MLTeJB, a genome-scale metabolic model of Bacillus beveridgei MLTeJB: subsystems with one or two reactions
The model file names no subsystems; reactions are grouped by the subsystem or pathway that their identifiers have in BiGG, VMH, KEGG or MetaCyc, so a group may be only a fragment of its pathway.

Vitamins & Cofactor Biosynthesis
- Acyl carrier protein + H2O => Apoprotein + H+ + Pantetheine 4'-phosphate in the cytosol. [acyl-carrier-protein] phosphodiesterase (EC 3.1.4.14), encoded by WP_069365765.1.

Propanoate metabolism
- ATP + CoA + Propionate (n-C3:0) => AMP + Propanoyl-CoA + Diphosphate in the cytosol. Acetyl-CoA synthase (propionate) (EC 6.2.1.17), encoded by WP_069364920.1.
- ATP + Bicarbonate + Propanoyl-CoA => ADP + H+ + (S)-Methylmalonyl-CoA + Phosphate in the cytosol. Propionyl-CoA carboxylase (EC 6.4.1.3), encoded by WP_069364755.1.

Alternate Carbon, Butanediol Metabolism
- CoA + NAD+ + R Acetoin => Acetaldehyde + Acetyl-CoA + H+ + NADH in the cytosol. Acetoin dehydrogenase, encoded by WP_069364264.1 and WP_069364265.1 and WP_069364266.1.

Pyruvate Met
- Acetyl phosphate + H2O => Acetate + H+ + Phosphate in the cytosol. Acylphosphatase (2) (EC 3.6.1.7), encoded by WP_069365648.1.

Nucleotides
- DAMP + DATP <=> 2 DADP in the cytosol. Adenylate kinase (d form), encoded by WP_069366412.1.

Coenzymes and prosthetic groups
- 5-amino-1-(5-phospho-D-ribosyl)imidazole + H2O => 4-Amino-5-hydroxymethyl-2-methylpyrimidine + Glycolaldehyde + 0.5 O2 + Phosphate in the cytosol. 4 amino 5 hydroxymethyl 2 methylpyrimidine synthetase, no gene assigned.

Purine metabolism (De novo)
- 5-amino-1-(5-phospho-D-ribosyl)imidazole + ATP + CO2 + H2O => 5-amino-1-(5-phospho-D-ribosyl)imidazole-4-carboxylate + ADP + 2 H+ + Phosphate in the cytosol. Phosphoribosylaminoimidazole carboxylase  ATP dependent, encoded by WP_069365892.1 and WP_069365893.1.

Stickland Reaction
- 2-Oxoglutarate + D-Alanine <=> D-Glutamate + Pyruvate in the cytosol. D-alanine transaminase (EC 2.6.1.21), encoded by WP_069364973.1.

Glycerolipid metabolism
- D-Glyceraldehyde + H+ + NADPH => Glycerol + NADP+ in the cytosol. Alcohol dehydrogenase  glycerol  NADP (EC 1.1.1.72), encoded by WP_069364516.1 or WP_069365785.1.
- ATP + Dihydroxyacetone => ADP + Dihydroxyacetone phosphate + H+ in the cytosol. Dihydroxyacetone kinase (EC 2.7.1.29), encoded by WP_069363951.1 or WP_069364106.1.

Glycine, serine and threonine metabolism
- Betaine aldehyde + H2O + NAD+ => Glycine betaine + 2 H+ + NADH in the cytosol. Betaine-aldehyde dehydrogenase (EC 1.2.1.8), encoded by WP_069366387.1.
- Glycine + H+ + Lipoylprotein => CO2 + S Aminomethyldihydrolipoylprotein in the cytosol. Glycine-cleavage complex (EC 1.4.4.2), encoded by WP_069364717.1 and WP_069364718.1.

Alternate Carbon and Nitrogen source, Amines and Polyamines Metabolism
- Betaine aldehyde + H2O + NADP+ => Glycine betaine + 2 H+ + NADPH in the cytosol. Betaine-aldehyde dehydrogenase (EC 1.2.1.8), encoded by WP_069366387.1.

Other Amino Acid Metabolism
- Choline + NAD+ => Betaine aldehyde + H+ + NADH in the cytosol. Choline dehydrogenase (EC 1.1.1.1), encoded by WP_069366394.1 or WP_069366751.1.
- D-Alanine + H2O + O2 => Hydrogen peroxide + Ammonium + Pyruvate in the cytosol. D amino acid oxidase (EC 1.4.3.3), encoded by WP_069365568.1.

Secondary transporters
- 2-Dehydro-3-deoxy-D-gluconate [extracellular space] + H+ [extracellular space] <=> 2-Dehydro-3-deoxy-D-gluconate [cytosol] + H+ [cytosol]. 2-dehydro-3-deoxy-D-gluconate transport via proton symport, reversible, no gene assigned.

Fatty Acid Metabolism
- H+ + NADPH + O2 + Stearoyl-CoA (n-C18:0CoA) => 2 H2O + NADP+ + Octadecenoyl-CoA (n-C18:1CoA) in the cytosol. Stearoyl CoA desaturase  n C180CoA   n C181CoA (EC 1.14.19.1), no gene assigned.
- ATP + 9 CoA + 8 FAD + 8 H2O + 8 NAD+ + Octadecanoate (n-C18:0) => 9 Acetyl-CoA + AMP + 8 FADH2 + 8 H+ + 8 NADH + Diphosphate in the cytosol. Fatty acid oxidation (octadecanoate), no gene assigned.

Folate biosynthesis
- Dihydroneopterin => Glycolaldehyde + 2 Amino 4 hydroxy 6 hydroxymethyl 7 8 dihydropteridine in the cytosol. Dihydroneopterin aldolase, encoded by WP_069366466.1.

Riboflavin metabolism
- GTP + 3 H2O => Formate + 2 H+ + Diphosphate + 2 5 Diamino 6 hydroxy 4 5 phosphoribosylamino pyrimidine in the cytosol. GTP cyclohydrolase II, encoded by WP_069366641.1.
- H+ + H2O + 2 5 Diamino 6 hydroxy 4 5 phosphoribosylamino pyrimidine => 5-Amino-6-(5'-phosphoribosylamino)uracil + Ammonium in the cytosol. Diaminohydroxyphosphoribosylaminopyrimidine deaminase, encoded by WP_069364801.1.

Fructose and mannose metabolism
- D-Fructose 1-phosphate <=> Dihydroxyacetone phosphate + D-Glyceraldehyde in the cytosol. D Fructose 1 phosphate D glyceraldehyde 3 phosphate lyase (EC 4.1.2.13), encoded by WP_069363718.1.

Methane metabolism
- Formate + NAD+ => CO2 + NADH in the cytosol. Formate dehydrogenase (EC 1.2.1.2), encoded by (WP_069363872.1 and WP_069366580.1) or (WP_069364911.1 and WP_069366580.1).

Wood Ljungadhl Pathway
- CO2 + H+ + Ferredoxin (reduced form 4:2) => Formate + Ferredoxin (oxidized form 4:2) in the cytosol. Formate Dehydrogenase(Ferredoxin dependent), encoded by WP_069364911.1 or WP_084007286.1.
- H+ + 5,10-Methylenetetrahydrofolate + 2 NADH + Ferredoxin (oxidized form 4:2) <=> 5-Methyltetrahydrofolate + 2 NAD+ + Ferredoxin (reduced form 4:2) in the cytosol. 5,10-methylenetetrahydrofolate reductase (Ferredoxin) Electron bifurcating, no gene assigned.

Phosphate and sulfur
- O2 + Taurine + Flavin mononucleotide reduced => FMN + H+ + H2O + Sulfite + Aminoacetaldehyde in the cytosol. FMN dependent monooxygenase  taurine, no gene assigned.
- 4 H+ + 3 NADPH + Sulfite => 3 H2O + Hydrogen sulfide + 3 NADP+ in the cytosol. Sulfite reductase  NADPH2 (EC 1.8.1.2), encoded by WP_069366463.1.

Respiratory chain
- NADP+ + Reduced ferredoxin <=> H+ + NADPH + Oxidized ferredoxin in the cytosol. FRDO (EC 1.18.1.2), no gene assigned.

One carbon pool by folate
- 5,6,7,8-Tetrahydrofolate + S Aminomethyldihydrolipoylprotein => 5,10-Methylenetetrahydrofolate + Ammonium + Dihydrolipolprotein in the cytosol. Glycine cleavage complex (EC 2.1.2.10), encoded by WP_069364716.1 or (WP_069364128.1 and WP_069364716.1).

Putative Transporters
- D-Glucarate [extracellular space] + H+ [extracellular space] <=> D-Glucarate [cytosol] + H+ [cytosol]. D-glucarate transport via proton symport, reversible, no gene assigned.
- 4-Aminobutanoate [cytosol] + L-Glutamate [extracellular space] <=> L-Glutamate [cytosol] + 4-Aminobutanoate [extracellular space]. 4-aminobutyrate/glutamate antiport, no gene assigned.

Glycogen Metabolism
- 1124 H2O + Glycogen (n=1500 repeat units) (glc alpha 1,4/6 glc) => 750 D-Glucose + 375 Maltose in the extracellular space. Glycogen hydrolysis by samylases, encoded by WP_069365073.1.

Glutathione metabolism
- 2 Reduced glutathione + Hydrogen peroxide => Oxidized glutathione + 2 H2O in the cytosol. Glutathione peridoxase (EC 1.11.1.9), encoded by WP_069363986.1 or WP_069366265.1.

Nitrite metabolism
- 2 H+ + NADH + Hydroxylamine => H2O + NAD+ + Ammonium in the cytosol. Hydroxylamine reductase (EC 1.7.99.1), encoded by WP_069364613.1.

Channel-type facilitator
- Potassium [cytosol] + H+ [extracellular space] => H+ [cytosol] + Potassium [extracellular space]. Potassium transport out via proton antiport, encoded by WP_069364628.1 or WP_069364630.1 or WP_069364631.1 or WP_069364632.1 or WP_069364633.1 or WP_084007252.1.

Laminarine Metabolism
- 14 H2O + Laminarin (n=30 repeat units, beta -1,3 glc) => 15 Laminaribiose in the extracellular space. Laminarinase (extracellular), encoded by WP_084007461.1.

Inositol phosphate metabolism
- D-Glucose 6-phosphate => 1D-myo-Inositol 1-phosphate in the cytosol. Myo Inositol 1 phosphate synthase (EC 5.5.1.4), no gene assigned.

1 2 Propanediol Catabolism
- CoA + NAD+ + Propanal <=> H+ + NADH + Propanoyl-CoA in the cytosol. Methylmalonate-semialdehyde dehydrogenase (propanol) (EC 1.2.1.87), encoded by WP_069366393.1.

Inositol Metabolism
- CoA + Malonate semialdehyde + NAD+ => Acetyl-CoA + CO2 + NADH in the cytosol. Methylmalonate-semialdehyde dehydrogenase (malonic semialdehyde) (EC 1.2.1.27), encoded by WP_069366393.1.

Nicotinate and nicotinamide metabolism
- H+ + Nicotinate + 5-Phospho-alpha-D-ribose 1-diphosphate => Nicotinate D-ribonucleotide + Diphosphate in the cytosol. NAPRTase (EC 2.4.2.11), encoded by WP_069364253.1.

Biomass and maintenance functions
- ATP + H2O => ADP + H+ + Phosphate in the cytosol. Nucleoside-triphosphatase (ATP) (EC 3.6.4.9), encoded by WP_069364650.1 or WP_069365241.1 or WP_069366472.1.
- ATP + H2O => ADP + H+ + Phosphate in the cytosol. ATP maintenance requirement (EC 3.6.1.15, 3.6.1.3, 3.6.1.5), spontaneous (no gene).

Nitrate Reduction Pathway
- 5 H+ + Nitrite + 2 Ferredoxin (reduced form 4:2) => H2O + 2 Ferredoxin (oxidized form 4:2) + Hydroxylamine in the cytosol. Nitrite Reductase (hydroxylamine forming), no gene assigned.

TCA cycle
- 2-Oxoglutarate + CoA + H+ + Oxidized ferredoxin => CO2 + Succinyl-CoA + Reduced ferredoxin in the cytosol. 2-oxoglutarate synthase (rev) (EC 1.2.7.3), encoded by WP_069365127.1 and WP_069365128.1.
- NAD+ + Dihydrolipoamide => H+ + NADH + Lipoamide in the cytosol. Pyruvate dehydrogenase (dihydrolipoamide dehydrogenase) reversible (EC 1.8.1.4), encoded by WP_069364771.1 or WP_069365314.1 or WP_069366104.1.

Gluconeogenesis
- H+ + Pyruvate + Lipoamide => CO2 + S-Acetyldihydrolipoamide in the cytosol. Pyruvate dehydrogenase (lipoamide) (EC 1.2.4.1), encoded by WP_069366104.1.
- CoA + S-Acetyldihydrolipoamide <=> Acetyl-CoA + Dihydrolipoamide in the cytosol. Pyruvate dehydrogenase (dihydrolipoamide) reversible (EC 2.3.1.12), no gene assigned.

Respiration
- ATP + Diphosphate => ADP + Inorganic triphosphate in the cytosol. Polyphosphate kinase, encoded by WP_069364681.1.

Redox Metabolism
- Hydrogen peroxide + Methanol => Formaldehyde + 2 H2O in the cytosol. Peroxidase (multiple substrates) (EC 1.11.1.7), encoded by WP_069366165.1.

Vitamin B6 metabolism
- O2 + Pyridoxine => Hydrogen peroxide + Pyridoxal in the cytosol. Pyridoxine oxidase (EC 1.4.3.5), encoded by WP_069366046.1.

ATP-driven transport
- ATP [cytosol] + H2O [cytosol] + Raffinose [extracellular space] => ADP [cytosol] + H+ [cytosol] + Phosphate [cytosol] + Raffinose [cytosol]. Raffinose transport via ABC system (import), no gene assigned.

Raffinose Metabolism
- H2O + Raffinose => D-Fructose + Melibiose in the cytosol. Raffinose hydrolyzing enzyme (EC 3.2.1.26), encoded by WP_069363669.1.

Pentose and glucuronate interconversions
- ATP + D-Ribulose => ADP + H+ + D-Ribulose 5-phosphate in the cytosol. RBK Dr (EC 2.7.1.16, 2.7.1.47), encoded by WP_069366210.1.

Oxidoreduction of electron transfer metabolites
- H+ + NADPH + Succinyl-CoA <=> CoA + NADP+ + Succinic semialdehyde in the cytosol. Succinyl-coA reductase (NADPH) (EC 1.2.1.76), encoded by WP_069366565.1.

SUCC transport
- ATP [cytosol] + H2O [cytosol] + Succinate [extracellular space] => ADP [cytosol] + H+ [cytosol] + Phosphate [cytosol] + Succinate [cytosol]. Succinate transport via ABC system, encoded by WP_084007145.1.

FUM transport
- Succinate [cytosol] + Fumarate [extracellular space] <=> Fumarate [cytosol] + Succinate [extracellular space]. Succinate:fumarate antiporter, encoded by WP_069365668.1.

Cofactor and Prosthetic Group Metabolism
- Hydrogen peroxide + Reduced thioredoxin => 2 H2O + Oxidized thioredoxin in the cytosol. Hydrogen peroxide reductase (thioredoxin) (EC 1.11.1.16), encoded by WP_069363986.1 or (WP_069364415.1 and WP_069365593.1) or (WP_069364621.1 and WP_069365994.1) or (WP_069365593.1 and WP_069365994.1).

Glycine, serine, alanine, and threonine metabolism
- L-Allo-threonine => Acetaldehyde + Glycine in the cytosol. L-allo-Threonine Aldolase (EC 4.1.2.5), encoded by WP_069365838.1.
- L-Threonine => Acetaldehyde + Glycine in the cytosol. Threonine aldolase (EC 4.1.2.5), encoded by WP_069365838.1.

Thiamine metabolism
- H2O + Thiamin => 4-Amino-5-hydroxymethyl-2-methylpyrimidine + 4-Methyl-5-(2-hydroxyethyl)-thiazole + H+ in the cytosol. Thiaminase (EC 3.5.99.2), encoded by WP_069365873.1.

Tryptophan metabolism
- 2-Oxoglutarate + L-Tryptophan <=> L-Glutamate + Indolepyruvate in the cytosol. Tryptophan transaminase (EC 2.6.1.27), encoded by WP_069363963.1.

Aminosugar metabolism
- H2O + UDP-N-acetyl-D-glucosamine => N-Acetyl-D-mannosamine + H+ + UDP in the cytosol. UDP-N-acetyl-D-glucosamine 2-epimerase (Hydrolysis) (EC 5.1.3.7), encoded by WP_069363736.1.

UREA CYCLE
- 2 H+ + H2O + Urea => CO2 + 2 Ammonium in the cytosol. Urease (EC 3.5.1.5), no gene assigned.